L-lysine biosynthesis via DAP pathway in Peribacillus glennii

Class: Amino-acid biosynthesis. Proteins placed by automatic annotation (unreviewed entries).

Sub-pathway: (S)-tetrahydrodipicolinate from L-aspartate
Step 1 of 4: aspartate kinase (EC 2.7.2.4). Genes: D0466_17415 (A0A372L8X2), D0466_13050 (A0A372LCQ9), D0466_08710 (A0A372LI13)
  L-aspartate + ATP = 4-phospho-L-aspartate + ADP [RHEA:23776]
Step 2 of 4: aspartate-semialdehyde dehydrogenase (EC 1.2.1.11). Genes: asd (D0466_17410, A0A372L8A6)
  L-aspartate 4-semialdehyde + phosphate + NADP(+) = 4-phospho-L-aspartate + NADPH + H(+) [RHEA:24284]
Step 3 of 4: 4-hydroxy-tetrahydrodipicolinate synthase (EC 4.3.3.7). Genes: dapA (D0466_17420, A0A372L8C0)
  L-aspartate 4-semialdehyde + pyruvate = (2S,4S)-4-hydroxy-2,3,4,5-tetrahydrodipicolinate + H2O + H(+) [RHEA:34171]
Step 4 of 4: 4-hydroxy-tetrahydrodipicolinate reductase (EC 1.17.1.8). Genes: dapB (D0466_06475, A0A372LHS7)
  (S)-2,3,4,5-tetrahydrodipicolinate + NAD(+) + H2O = (2S,4S)-4-hydroxy-2,3,4,5-tetrahydrodipicolinate + NADH + H(+) [RHEA:35323]
  (S)-2,3,4,5-tetrahydrodipicolinate + NADP(+) + H2O = (2S,4S)-4-hydroxy-2,3,4,5-tetrahydrodipicolinate + NADPH + H(+) [RHEA:35331]

Sub-pathway: LL-2,6-diaminopimelate from (S)-tetrahydrodipicolinate (acetylase route)
Step 1 of 3: tetrahydrodipicolinate N-acetyltransferase (EC 2.3.1.89). Genes: dapD (D0466_11985, A0A372LC55)
  (S)-2,3,4,5-tetrahydrodipicolinate + acetyl-CoA + H2O = L-2-acetamido-6-oxoheptanedioate + CoA [RHEA:13085]
Step 3 of 3: N-acetyldiaminopimelate deacetylase (EC 3.5.1.47). Genes: D0466_11980 (A0A372LE04)
  N-acetyl-(2S,6S)-2,6-diaminopimelate + H2O = (2S,6S)-2,6-diaminopimelate + acetate [RHEA:20405]

Sub-pathway: LL-2,6-diaminopimelate from (S)-tetrahydrodipicolinate (succinylase route)
Step 3 of 3: succinyl-diaminopimelate desuccinylase (EC 3.5.1.18). Genes: D0466_03800 (A0A372LFM1)
  N-succinyl-(2S,6S)-2,6-diaminopimelate + H2O = (2S,6S)-2,6-diaminopimelate + succinate [RHEA:22608]

Sub-pathway: DL-2,6-diaminopimelate from LL-2,6-diaminopimelate
Step 1 of 1: diaminopimelate epimerase (EC 5.1.1.7). Genes: dapF (D0466_05780, A0A372LGH5)
  (2S,6S)-2,6-diaminopimelate = meso-2,6-diaminopimelate [RHEA:15393]

Sub-pathway: L-lysine from DL-2,6-diaminopimelate
Step 1 of 1: diaminopimelate decarboxylase (EC 4.1.1.20). Genes: lysA (D0466_06870, A0A372LH09)
  meso-2,6-diaminopimelate + H(+) = L-lysine + CO2 [RHEA:15101]
